A KEGG organism pathway
Organism: Sporomusa silvacetica (Prokaryotes > Bacteria > other Bacillota > Sporomusa)
The steps and any description are KEGG's general ones. This genome's genes are matched to them by orthology.
Only part of this genome's gene assignments is listed here.

Reaction sequence 1
(1) Acetyl-CoA <=> Acetyl phosphate. Acetyl-CoA + Orthophosphate <=> CoA + Acetyl phosphate (R00230, EC 2.3.1.8). Catalysed by putative phosphotransacetylase: pduL_1 (SPSIL_025800), pduL_2 (SPSIL_047100), pduL_3 (SPSIL_048450).
(2) Acetyl phosphate <=> Acetate. ATP + Acetate <=> ADP + Acetyl phosphate (R00315, EC 2.7.2.1). Catalysed by acetate kinase: ackA (SPSIL_022070).

Further reactions
* Pyruvate <=> Acetyl-CoA. 2 Reduced ferredoxin + Acetyl-CoA + CO2 + 2 H+ <=> 2 Oxidized ferredoxin + Pyruvate + CoA (R01196, EC 1.2.7.1, 1.2.7.11). Catalysed by pyruvate ferredoxin oxidoreductase beta subunit: padI (SPSIL_057820); pyruvate ferredoxin oxidoreductase delta subunit: SPSIL_015720, ndhI_4 (SPSIL_049390); 2-oxoglutarate/2-oxoacid ferredoxin oxidoreductase subunit alpha: korA_1 (SPSIL_002960), korA_2 (SPSIL_015830), padG_1 (SPSIL_019170), korA_3 (SPSIL_046390), korA_4 (SPSIL_057210); 2-oxoisovalerate/pyruvate ferredoxin oxidoreductase gamma subunit: padE_2 (SPSIL_057850).
* [Dihydrolipoyllysine-residue acetyltransferase] S-acetyldihydrolipoyllysine <=> Acetyl-CoA + Enzyme N6-(dihydrolipoyl)lysine. Acetyl-CoA + Enzyme N6-(dihydrolipoyl)lysine <=> CoA + [Dihydrolipoyllysine-residue acetyltransferase] S-acetyldihydrolipoyllysine (R02569, EC 2.3.1.12). Catalysed by pyruvate dehydrogenase E2 component (dihydrolipoyllysine-residue acetyltransferase): pdhC_2 (SPSIL_023800), pdhC_3 (SPSIL_030570).
* Enzyme N6-(dihydrolipoyl)lysine <=> Enzyme N6-(lipoyl)lysine. Enzyme N6-(dihydrolipoyl)lysine + NAD+ <=> Enzyme N6-(lipoyl)lysine + NADH + H+ (R07618, EC 1.8.1.4). Catalysed by dihydrolipoyl dehydrogenase: pdhD (SPSIL_024060), lpd (SPSIL_052820).
* Pyruvate <=> Phosphoenolpyruvate. ATP + Pyruvate + Orthophosphate <=> AMP + Phosphoenolpyruvate + Diphosphate (R00206, EC 2.7.9.1). Catalysed by pyruvate, orthophosphate dikinase: ppdK (SPSIL_015410).
* Pyruvate <=> Phosphoenolpyruvate. ATP + Pyruvate + H2O <=> AMP + Phosphoenolpyruvate + Orthophosphate (R00199, EC 2.7.9.2). Catalysed by pyruvate, water dikinase: ppsA (SPSIL_035300).
* Phosphoenolpyruvate => Pyruvate. ATP + Pyruvate <=> ADP + Phosphoenolpyruvate (R00200, EC 2.7.1.40). Catalysed by pyruvate kinase: pyk (SPSIL_031060).
* Acetyl-CoA => Acetoacetyl-CoA. 2 Acetyl-CoA <=> CoA + Acetoacetyl-CoA (R00238, EC 2.3.1.9). Catalysed by acetyl-CoA C-acetyltransferase: thlA_1 (SPSIL_023860), thlA_2 (SPSIL_040790), thlA_3 (SPSIL_052080), thlA_4 (SPSIL_052140).
* Acetyl-CoA => (R)-2-Hydroxybutane-1,2,4-tricarboxylate. Acetyl-CoA + H2O + 2-Oxoglutarate <=> (R)-2-Hydroxybutane-1,2,4-tricarboxylate + CoA (R00271, EC 2.3.3.14). Catalysed by homocitrate synthase NifV: frbC (SPSIL_051100), leuA_2 (SPSIL_051110).
* Pyruvate => Oxaloacetate. ATP + Pyruvate + HCO3- <=> ADP + Orthophosphate + Oxaloacetate (R00344, EC 6.4.1.1). Catalysed by pyruvate carboxylase: pycA (SPSIL_015550).
* Acetyl-CoA => Malonyl-CoA. ATP + Acetyl-CoA + HCO3- <=> ADP + Orthophosphate + Malonyl-CoA (R00742, EC 6.4.1.2). Catalysed by acetyl-CoA carboxylase, biotin carboxylase subunit: accC_1 (SPSIL_002250), accC_2 (SPSIL_049210); acetyl-CoA carboxylase biotin carboxyl carrier protein: accB (SPSIL_049220).
* Acetyl-CoA <=> Acetate. Acetyl-CoA + Propanoate <=> Acetate + Propanoyl-CoA (R00928, EC 2.8.3.1). Catalysed by propionate CoA-transferase: ydiF (SPSIL_040780).
* Acetyl-CoA => alpha-Isopropylmalate. alpha-Isopropylmalate + CoA <=> Acetyl-CoA + 3-Methyl-2-oxobutanoic acid + H2O (R01213, EC 2.3.3.13). Catalysed by 2-isopropylmalate synthase: leuA_1 (SPSIL_049740), leuA_3 (SPSIL_053240).
* (R)-Lactate => Pyruvate. (R)-Lactate + 2 NAD+ + 2 Reduced ferredoxin <=> Pyruvate + 2 NADH + 2 Oxidized ferredoxin (R13049, EC 1.1.1.436). Catalysed by lactate dehydrogenase (NAD+,ferredoxin) subunit LctB: carD_2 (SPSIL_007270).
* Oxaloacetate <=> Phosphoenolpyruvate. ATP + Oxaloacetate <=> ADP + Phosphoenolpyruvate + CO2 (R00341, EC 4.1.1.49). Catalysed by phosphoenolpyruvate carboxykinase (ATP): pckA (SPSIL_032480).
* Phosphoenolpyruvate => Pyruvate. Nucleoside triphosphate + Pyruvate <=> NDP + Phosphoenolpyruvate (R02320, EC 2.7.1.40). Catalysed by pyruvate kinase: pyk.
* Oxaloacetate => Pyruvate. Oxaloacetate + 2 Sodium cation <=> Pyruvate + CO2 + 2 Sodium cation (R12212, EC 7.2.4.2). Catalysed by oxaloacetate decarboxylase (Na+ extruding) subunit alpha: oadA (SPSIL_032020); carboxybiotin decarboxylase: gcdB (SPSIL_019760).
* (S)-Malate <=> Fumarate. (S)-Malate <=> Fumarate + H2O (R01082, EC 4.2.1.2). Catalysed by fumarate hydratase subunit alpha: ttdA (SPSIL_016910); fumarate hydratase subunit beta: fumB (SPSIL_016920).
* Fumarate => Succinate. Quinone + Succinate <=> Hydroquinone + Fumarate (R02164, EC 1.3.5.1). Catalysed by succinate dehydrogenase iron-sulfur subunit: frdB (SPSIL_040960).
* (S)-Lactate <=> Pyruvate. (S)-Lactate + NAD+ <=> Pyruvate + NADH + H+ (R00703, EC 1.1.1.27). Catalysed by L-lactate dehydrogenase: ldh (SPSIL_035240).
* (S)-Lactate <=> (R)-Lactate (R01450, EC 5.1.2.1). Catalysed by lactate racemase: SPSIL_001380, larA_1 (SPSIL_007120), larA_2 (SPSIL_044950).
* (S)-Lactate => Pyruvate. (S)-Lactate + 2 NAD+ + 2 Reduced ferredoxin <=> Pyruvate + 2 NADH + 2 Oxidized ferredoxin (R13050, EC 1.1.1.436). Catalysed by lactate dehydrogenase (NAD+,ferredoxin) subunit LctB: carD_2.
* Acetaldehyde <=> Acetyl-CoA. Acetaldehyde + CoA + NAD+ <=> Acetyl-CoA + NADH + H+ (R00228, EC 1.2.1.10). Catalysed by acetaldehyde dehydrogenase (acetylating): adhE_2 (SPSIL_048460); acetaldehyde dehydrogenase: bphJ (SPSIL_007180).
* Ethanol <=> Acetaldehyde. Ethanol + NAD+ <=> Acetaldehyde + NADH + H+ (R00754, EC 1.1.1.1). Catalysed by alcohol dehydrogenase: dhaT_1 (SPSIL_005640), dhaT_5 (SPSIL_040160); alcohol dehydrogenase: dhaT_3 (SPSIL_012740), adhB_1 (SPSIL_017730).
* (R)-S-Lactoylglutathione => (R)-Lactate. (R)-S-Lactoylglutathione + H2O <=> Glutathione + (R)-Lactate (R01736, EC 3.1.2.6). Catalysed by hydroxyacylglutathione hydrolase: gloC (SPSIL_027620).

This pathway is Pyruvate metabolism - Sporomusa silvacetica.
KEGG pathway ssid00620
Class: Metabolism > Carbohydrate metabolism

Modules complete in this genome
* Phosphate acetyltransferase-acetate kinase pathway, acetyl-CoA => acetate (M00579)
